Pathway: Phosphonate and phosphinate metabolism - Zea mays (maize)
KEGG pathway zma00440
Organism: Zea mays (maize) (Eukaryotes > Plants > Monocots > Grass family)
Projected from a reference pathway through KEGG orthologs, so not all of it need apply to this organism.
Class: Metabolism > Metabolism of other amino acids

Natural products containing carbon-phosphorous bonds, so-called C-P compounds, are derivatives of phosphonate and phosphinate with substitution of alkyl group for hydrogen of phosphorus-hydrogen bonds. C-P compounds have been found in many organisms, but only protists and bacteria, mostly Actinobacteria, have biosynthetic capacity. A common reaction in the biosynthetic pathway is C-P bond forming reaction from phosphoenolpyruvate (PEP) to phosphonopyruvate (PnPy) catalyzed by PEP phosphomutase. 2-Aminoethylphosphonate (AEP) is the most abundant C-P compound in the natural world. AEP derivatives include phosphonoprotein, phosphonoglycan, and phosphonolipid. Other known C-P compounds are bioactive substances used in medicine (antibiotics) and agriculture (herbicide) such as fosfomycin, FR-33289, rhizocticin, and bialaphos.

## Reactions
2-Aminoethylphosphonate => CMP-2-aminoethylphosphonate. CTP + 2-Aminoethylphosphonate <=> Diphosphate + CMP-2-aminoethylphosphonate (R04247, EC 2.7.7.14). Catalysed by ethanolamine-phosphate cytidylyltransferase: 100384780, 103654297, 109942973.
CMP-2-aminoethylphosphonate => Diacylglyceryl-2-aminoethylphosphonate. CMP-2-aminoethylphosphonate + 1,2-Diacyl-sn-glycerol <=> CMP + Diacylglyceryl-2-aminoethylphosphonate (R04920, EC 2.7.8.1). Catalysed by ethanolaminephosphotransferase: 100285552, 103625689.
N-Trimethyl-2-aminoethylphosphonate => CMP-N-trimethyl-2-aminoethylphosphonate. CTP + N-Trimethyl-2-aminoethylphosphonate <=> Diphosphate + CMP-N-trimethyl-2-aminoethylphosphonate (R02590, EC 2.7.7.15). Catalysed by choline-phosphate cytidylyltransferase: 100191152, 100273724, 103641255.

## Other genes on the map
100283945: choline-phosphate cytidylyltransferase
